EMBL GEMs Nocardia acidivorans NBRC 108247: Aromatic Compounds Degradation, B Ketoadipate pathway
Organism: Nocardia acidivorans NBRC 108247
7 reactions and 9 genes.
The model file names no subsystems; reactions are grouped by the subsystem or pathway that their identifiers have in BiGG, VMH, KEGG or MetaCyc, so a group may be only a fragment of its pathway.

1. 4 hydroxybenzoate NADPHoxygen oxidoreductase  3 hydroxylating, EC 1.14.13.33
   4-Hydroxybenzoate + H+ + NADPH + O2 => H2O + NADP+ + 3,4-Dihydroxybenzoate  (cytosol)
   Genes: WP_067568172.1

2. Protocatechuate 3 4 dioxygenase, EC 1.13.11.3
   O2 + 3,4-Dihydroxybenzoate => 2 H+ + Cis,cis-Butadiene-1,2,4-tricarboxylate  (cytosol)
   Genes: WP_067568180.1 and WP_067568354.1

3. MUCCY kt, EC 5.5.1.2
   H+ + Cis,cis-Butadiene-1,2,4-tricarboxylate => 4-Carboxymuconolactone  (cytosol)
   Genes: WP_067568178.1

4. 4CMLCL kt, EC 4.1.1.44
   H+ + 4-Carboxymuconolactone => CO2 + 5-Oxo-4,5-dihydrofuran-2-acetate  (cytosol)
   Genes: WP_084514638.1

5. 3-oxoadipate enol-lactone hydrolase, EC 3.1.1.24
   H2O + 5-Oxo-4,5-dihydrofuran-2-acetate => H+ + 3-Oxoadipate  (cytosol)
   Genes: WP_067570169.1 or WP_067573826.1

6. 3-oxoadipate CoA-transferase, EC 2.8.3.6
   Succinyl-CoA + 3-Oxoadipate => 3-Oxoadipyl-CoA + Succinate  (cytosol)

7. Vanillateoxygen oxidoreductase  demethylating, EC 1.14.13.82
   H+ + NADH + O2 + Vanillate => Formaldehyde + H2O + NAD+ + 3,4-Dihydroxybenzoate  (cytosol)
   Genes: WP_067562441.1 and WP_067574492.1

Genes: WP_084514638.1, WP_067568172.1, WP_067568178.1, WP_067570169.1, WP_067573826.1, WP_067568180.1, WP_067568354.1, WP_067562441.1, WP_067574492.1